One subsystem of AGORA2 Lysinibacillus sphaericus OT4b49, a genome-scale metabolic model of Lysinibacillus sphaericus OT4b49, version 2.01: 8 reactions and 15 genes.
Reactions are grouped by the subsystem they have in other AGORA2 strains.

1. Acetoacetyl Coenzyme A:Acetate Coa-Transferase, EC 6.2.1.16
   Acetoacetate + ATP + CoA → Acetoacetyl-CoA + AMP + Diphosphate  (cytoplasm)
   Genes: (Lysinibacillus_sphaericus_OT4b49__.RAST.CDS.2151 or Lysinibacillus_sphaericus_OT4b49__.RAST.CDS.3406 or Lysinibacillus_sphaericus_OT4b49__.RAST.CDS.3534 or Lysinibacillus_sphaericus_OT4b49__.RAST.CDS.2833 or Lysinibacillus_sphaericus_OT4b49__.RAST.CDS.4416 or Lysinibacillus_sphaericus_OT4b49__.RAST.CDS.3254 or Lysinibacillus_sphaericus_OT4b49__.RAST.CDS.4481) and Lysinibacillus_sphaericus_OT4b49__.RAST.CDS.4416

2. Acetate Coenzyme A Ligase (ADP-Forming), EC 6.2.1.13
   ATP + CoA + Propionate → ADP + phosphate + Propanoyl-CoA  (cytoplasm)
   Genes: Lysinibacillus_sphaericus_OT4b49__.RAST.CDS.2962 and unknown gene

3. 2-Methylcitrate Synthase, EC 2.3.3.5
   H2O + Oxaloacetate + Propanoyl-CoA → 2-methylcitrate(3-) + CoA + H+  (cytoplasm)
   Genes: Lysinibacillus_sphaericus_OT4b49__.RAST.CDS.1810

4. 2-methylcitrate dehydratase, EC 4.2.1.79
   2-methylcitrate(3-) → (Z)-but-2-ene-1,2,3-tricarboxylate + H2O  (cytoplasm)
   Genes: Lysinibacillus_sphaericus_OT4b49__.RAST.CDS.1809

5. 2-Methylisocitrate Dehydratase, EC 4.2.1.99
   (Z)-but-2-ene-1,2,3-tricarboxylate + H2O ⇌ (2S,3R)-3-hydroxybutane-1,2,3-tricarboxylate  (cytoplasm)
   Genes: Lysinibacillus_sphaericus_OT4b49__.RAST.CDS.1884

6. methylisocitrate lyase, EC 4.1.3.30
   (2S,3R)-3-hydroxybutane-1,2,3-tricarboxylate ⇌ Pyruvate + Succinate  (cytoplasm)
   Genes: Lysinibacillus_sphaericus_OT4b49__.RAST.CDS.1808

7. Methylmalonyl-CoA mutase, EC 5.4.99.2
   Succinyl-CoA ⇌ (R)-methylmalonyl-CoA(5-)  (cytoplasm)
   Genes: Lysinibacillus_sphaericus_OT4b49__.RAST.CDS.2330 or Lysinibacillus_sphaericus_OT4b49__.RAST.CDS.4493

8. methylmalonyl-CoA epimerase, EC 5.1.99.1
   (R)-methylmalonyl-CoA(5-) ⇌ (S)-methylmalonyl-CoA(5-)  (cytoplasm)
   Genes: Lysinibacillus_sphaericus_OT4b49__.RAST.CDS.2324

Genes: Lysinibacillus_sphaericus_OT4b49__.RAST.CDS.2151, Lysinibacillus_sphaericus_OT4b49__.RAST.CDS.3406, Lysinibacillus_sphaericus_OT4b49__.RAST.CDS.3534, Lysinibacillus_sphaericus_OT4b49__.RAST.CDS.2833, Lysinibacillus_sphaericus_OT4b49__.RAST.CDS.4416, Lysinibacillus_sphaericus_OT4b49__.RAST.CDS.3254, Lysinibacillus_sphaericus_OT4b49__.RAST.CDS.4481, Lysinibacillus_sphaericus_OT4b49__.RAST.CDS.2962, Lysinibacillus_sphaericus_OT4b49__.RAST.CDS.1809, Lysinibacillus_sphaericus_OT4b49__.RAST.CDS.1808, Lysinibacillus_sphaericus_OT4b49__.RAST.CDS.1810, Lysinibacillus_sphaericus_OT4b49__.RAST.CDS.1884, Lysinibacillus_sphaericus_OT4b49__.RAST.CDS.2324, Lysinibacillus_sphaericus_OT4b49__.RAST.CDS.2330, Lysinibacillus_sphaericus_OT4b49__.RAST.CDS.4493

Subsystem: Propanoate metabolism